AKR7A2: predicted functional interactions
Reactome functional interaction network. Organism: Homo sapiens.

- AKR7A2 has a predicted functional interaction (classifier score) with AKR1B10 (0.89).